A KEGG organism pathway
Organism: Roseburia faecis (Prokaryotes > Bacteria > Clostridia > Roseburia)
Genes are placed on KEGG's reference pathway by orthology. The organism may not use every step.

Reaction sequence 1:
(1) D-Galactose <=> alpha-D-Galactose (R10619, EC 5.1.3.3). Catalysed by aldose 1-epimerase: ACIRUI_09515.
(2) alpha-D-Galactose => alpha-D-Galactose 1-phosphate. ATP + alpha-D-Galactose <=> ADP + alpha-D-Galactose 1-phosphate (R01092, EC 2.7.1.6). Catalysed by galactokinase: ACIRUI_00705.
(3) alpha-D-Galactose 1-phosphate + UDP-glucose <=> UDP-alpha-D-galactose + D-Glucose 1-phosphate. UDP-glucose + alpha-D-Galactose 1-phosphate <=> D-Glucose 1-phosphate + UDP-alpha-D-galactose (R00955, EC 2.7.7.12). Catalysed by UDPglucose--hexose-1-phosphate uridylyltransferase: galT (ACIRUI_00710).
(4) UDP-alpha-D-galactose <=> UDP-glucose. UDP-glucose <=> UDP-alpha-D-galactose (R00291, EC 5.1.3.2). Catalysed by UDP-glucose 4-epimerase: galE (ACIRUI_02730).

Further reactions:
- UDP-alpha-D-galactose <=> UDP-alpha-D-galactofuranose (R00505, EC 5.4.99.9). Catalysed by UDP-galactopyranose mutase: glf (ACIRUI_05920), glf (ACIRUI_14245), glf (ACIRUI_14455).
- D-Tagatose 6-phosphate <=> D-Tagatose 1,6-bisphosphate. D-Tagatose 6-phosphate + ATP <=> D-Tagatose 1,6-bisphosphate + ADP (R03236, EC 2.7.1.11). Catalysed by 6-phosphofructokinase 1: pfkA (ACIRUI_16200); ATP-dependent phosphofructokinase / diphosphate-dependent phosphofructokinase: ACIRUI_05145, ACIRUI_13730.
- D-Tagatose 6-phosphate <=> D-Tagatose 1,6-bisphosphate. CTP + D-Tagatose 6-phosphate <=> CDP + D-Tagatose 1,6-bisphosphate (R03237, EC 2.7.1.11). Catalysed by 6-phosphofructokinase 1: pfkA.
- D-Tagatose 6-phosphate <=> D-Tagatose 1,6-bisphosphate. UTP + D-Tagatose 6-phosphate <=> UDP + D-Tagatose 1,6-bisphosphate (R03238, EC 2.7.1.11). Catalysed by 6-phosphofructokinase 1: pfkA.
- D-Tagatose 6-phosphate <=> D-Tagatose 1,6-bisphosphate. ITP + D-Tagatose 6-phosphate <=> IDP + D-Tagatose 1,6-bisphosphate (R03239, EC 2.7.1.11). Catalysed by 6-phosphofructokinase 1: pfkA.
- D-Galactose <=> D-Tagatose (R13545, EC 5.3.1.4). Catalysed by L-arabinose isomerase: araA (ACIRUI_12840).
- Lactose => alpha-D-Glucose + D-Galactose. Lactose + H2O <=> alpha-D-Glucose + D-Galactose (R01678, EC 3.2.1.23). Catalysed by beta-galactosidase: ACIRUI_08950, ACIRUI_11575, ACIRUI_16180, ACIRUI_16185.
- alpha-D-Glucose <=> alpha-D-Glucose 6-phosphate. ATP + alpha-D-Glucose <=> ADP + alpha-D-Glucose 6-phosphate (R01786, EC 2.7.1.2). Catalysed by glucokinase: ACIRUI_09435, ACIRUI_13925.
- Galactan => D-Galactose. Galactan + H2O <=> D-Galactose + Galactan (R01105, EC 3.2.1.23). Catalysed by beta-galactosidase: ACIRUI_08950, ACIRUI_11575, ACIRUI_16180, ACIRUI_16185; beta-galactosidase: ACIRUI_05760, ACIRUI_16020.
- alpha-D-Galactosyl-(1->3)-1D-myo-inositol <=> D-Galactose + myo-Inositol. alpha-D-Galactosyl-(1->3)-1D-myo-inositol + H2O <=> myo-Inositol + D-Galactose (R01194, EC 3.2.1.22). Catalysed by alpha-galactosidase: ACIRUI_08940, ACIRUI_12735, ACIRUI_15095.
- Raffinose => Sucrose. Raffinose + H2O <=> D-Galactose + Sucrose (R01103, EC 3.2.1.22). Catalysed by alpha-galactosidase: ACIRUI_08940, ACIRUI_12735, ACIRUI_15095.
- Sucrose => D-Glucose + D-Fructose. Sucrose + H2O <=> D-Fructose + D-Glucose (R00801, EC 3.2.1.10, 3.2.1.20, 3.2.1.26). Catalysed by oligo-1,6-glucosidase: ACIRUI_07925; alpha-glucosidase: ACIRUI_07330, ACIRUI_07360; beta-fructofuranosidase: ACIRUI_11980.
- Raffinose => Melibiose. Raffinose + H2O <=> Melibiose + D-Fructose (R02410, EC 3.2.1.26). Catalysed by beta-fructofuranosidase: ACIRUI_11980.
- Melibiose => D-Galactose + D-Glucose. Melibiose + H2O <=> D-Galactose + D-Glucose (R01101, EC 3.2.1.22). Catalysed by alpha-galactosidase: ACIRUI_08940, ACIRUI_12735, ACIRUI_15095.
- Stachyose => D-Galactose + Raffinose. Stachyose + H2O <=> Raffinose + D-Galactose (R03634, EC 3.2.1.22). Catalysed by alpha-galactosidase: ACIRUI_08940, ACIRUI_12735, ACIRUI_15095.
- Stachyose => D-Gal alpha 1->6D-Gal alpha 1->6D-Glucose. Stachyose + H2O <=> D-Gal alpha 1->6D-Gal alpha 1->6D-Glucose + D-Fructose (R03635, EC 3.2.1.26). Catalysed by beta-fructofuranosidase: ACIRUI_11980.
- D-Gal alpha 1->6D-Gal alpha 1->6D-Glucose => Melibiose + D-Galactose. D-Gal alpha 1->6D-Gal alpha 1->6D-Glucose + H2O <=> D-Galactose + Melibiose (R05549, EC 3.2.1.22). Catalysed by alpha-galactosidase: ACIRUI_08940, ACIRUI_12735, ACIRUI_15095.
- D-Glucose 1-phosphate <=> alpha-D-Glucose 6-phosphate (R00959, EC 5.4.2.2). Catalysed by phosphoglucomutase: ACIRUI_06960, ACIRUI_15085.
- 3-beta-D-Galactosyl-sn-glycerol <=> Glycerol + D-Galactose. 3-beta-D-Galactosyl-sn-glycerol + H2O <=> D-Galactose + Glycerol (R01104, EC 3.2.1.22). Catalysed by alpha-galactosidase: ACIRUI_08940, ACIRUI_12735, ACIRUI_15095.
- Epimelibiose <=> D-Mannose + D-Galactose. Epimelibiose + H2O <=> D-Mannose + D-Galactose (R01329, EC 3.2.1.22). Catalysed by alpha-galactosidase: ACIRUI_08940, ACIRUI_12735, ACIRUI_15095.
- Melibiitol <=> D-Sorbitol + D-Galactose. Melibiitol + H2O <=> D-Sorbitol + D-Galactose (R02926, EC 3.2.1.22). Catalysed by alpha-galactosidase: ACIRUI_08940, ACIRUI_12735, ACIRUI_15095.

This pathway is Galactose metabolism - Roseburia faecis.
KEGG pathway rfc00052
Class: Metabolism > Carbohydrate metabolism

Modules complete in this genome:
- Galactose degradation, Leloir pathway, galactose => alpha-D-glucose-1P (M00632)
- UDP-Gal biosynthesis, Gal => UDP-Gal (M00554)
- UDP-Galf biosynthesis, UDP-Glc => UDP-Galf (M01004)
